A KEGG organism pathway
Organism: Petrocella atlantisensis (Prokaryotes > Bacteria > Clostridia > Petrocella)
Projected from a reference pathway through KEGG orthologs, so not all of it need apply to this organism.

Reactions:
  di-trans,poly-cis-Undecaprenyl diphosphate => di-trans,poly-cis-Undecaprenyl phosphate. di-trans,poly-cis-Undecaprenyl diphosphate + H2O <=> di-trans,poly-cis-Undecaprenyl phosphate + Orthophosphate (R05627, EC 3.6.1.27). Catalysed by undecaprenyl-diphosphatase: uppP (PATL70BA_0413).
  UDP-N-acetyl-D-glucosamine + di-trans,poly-cis-Undecaprenyl phosphate => N-Acetyl-alpha-D-glucosaminyl-diphospho-ditrans,octacis-undecaprenol. UDP-N-acetyl-D-glucosamine + di-trans,poly-cis-Undecaprenyl phosphate <=> N-Acetyl-alpha-D-glucosaminyl-diphospho-ditrans,octacis-undecaprenol + UMP (R12859, EC 2.7.8.33). Catalysed by UDP-GlcNAc:undecaprenyl-phosphate/decaprenyl-phosphate GlcNAc-1-phosphate transferase: tagO (PATL70BA_1987).
  N-Acetyl-alpha-D-glucosaminyl-diphospho-ditrans,octacis-undecaprenol + UDP-N-acetyl-D-mannosamine => N-Acetyl-beta-D-mannosaminyl-(1->4)-N-acetyl-alpha-D-glucosaminyl-diphospho-ditrans,octacis-undecaprenol. UDP-N-acetyl-D-mannosamine + N-Acetyl-alpha-D-glucosaminyl-diphospho-ditrans,octacis-undecaprenol <=> N-Acetyl-beta-D-mannosaminyl-(1->4)-N-acetyl-alpha-D-glucosaminyl-diphospho-ditrans,octacis-undecaprenol + UDP (R06129, EC 2.4.1.187). Catalysed by N-acetylglucosaminyldiphosphoundecaprenol N-acetyl-beta-D-mannosaminyltransferase: PATL70BA_1035.
  CDP-glycerol + 4-O-[(2R)-1-Glycerophospho]-N-acetyl-beta-D-mannosaminyl-(1->4)-N-acetyl-alpha-D-glucosaminyl-diphospho-ditrans,octacis-undecaprenol => PolyGroP-WTA. n CDP-glycerol + 4-O-[(2R)-1-Glycerophospho]-N-acetyl-beta-D-mannosaminyl-(1->4)-N-acetyl-alpha-D-glucosaminyl-diphospho-ditrans,octacis-undecaprenol <=> n CMP + PolyGroP-WTA (R12861, EC 2.7.8.12). Catalysed by CDP-glycerol glycerophosphotransferase: PATL70BA_0318.
  UDP-D-glucose + 1,2-Diacyl-sn-glycerol => alpha-Glc-DAG. UDP-D-glucose + 1,2-Diacyl-sn-glycerol <=> UDP + alpha-Glc-DAG (R12902, EC 2.4.1.337). Catalysed by 1,2-diacylglycerol 3-alpha-glucosyltransferase: PATL70BA_1095.

The pathway described above: Teichoic acid biosynthesis - Petrocella atlantisensis
KEGG pathway cbar00552
Class: Metabolism > Glycan biosynthesis and metabolism

Teichoic acids (TAs) are a class of cell surface glycopolymers found in the cell wall of Gram-positive bacteria. They are anionic polymers consisting of glycerol phosphate (GroP) or ribitol phosphate (RboP) repeat units linked by phosphodiester bonds. There are two types of teichoic acids: wall teichoic acid (WTA), which is attached to peptidoglycan by a disaccharide linkage unit, and lipoteichoic acid (LTA), which is attached to the plasma membrane by the Glc-DAG anchor. The repat units of both WTA and LTA may further be modified by glycosyl residues and/or D-alanine esters, generating structural variations.
